Organism: Fonticula alba. Proteins placed by automatic annotation (unreviewed entries).

Sub-pathway: CTP from UDP
Step 2 of 2: CTP synthase (glutamine hydrolyzing) (EC 6.3.4.2). Genes: H696_00874 (A0A058ZG14)
  UTP + L-glutamine + ATP + H2O = CTP + L-glutamate + ADP + phosphate + 2 H(+) [RHEA:26426]

Pathway: CTP biosynthesis via de novo pathway (pyrimidine metabolism) in Fonticula alba.
